L-lysine biosynthesis via DAP pathway in Arabis nemorensis

Class: Amino-acid biosynthesis. Proteins placed by automatic annotation (unreviewed entries).

Sub-pathway: (S)-tetrahydrodipicolinate from L-aspartate
Step 1 of 4: aspartate kinase (EC 2.7.2.4). Genes: ANE_LOCUS6449 (A0A565B4G7), ANE_LOCUS24802 (A0A565CKV4), ANE_LOCUS24858 (A0A565CLH2)
  L-aspartate + ATP = 4-phospho-L-aspartate + ADP [RHEA:23776]
Step 1 of 4: aspartate kinase (EC 2.7.2.4); homoserine dehydrogenase (EC 1.1.1.3). Genes: ANE_LOCUS3645 (A0A565AVR8), ANE_LOCUS22818 (A0A565CFI9)
  L-aspartate + ATP = 4-phospho-L-aspartate + ADP [RHEA:23776]
  L-homoserine + NADP(+) = L-aspartate 4-semialdehyde + NADPH + H(+) [RHEA:15761]
Step 2 of 4: aspartate-semialdehyde dehydrogenase (EC 1.2.1.11). Genes: ANE_LOCUS1820 (A0A565APN8)
  L-aspartate 4-semialdehyde + phosphate + NADP(+) = 4-phospho-L-aspartate + NADPH + H(+) [RHEA:24284]
Step 3 of 4: 4-hydroxy-tetrahydrodipicolinate synthase (EC 4.3.3.7). Genes: ANE_LOCUS13903 (A0A565BQ35), ANE_LOCUS16889 (A0A565BYG7)
  L-aspartate 4-semialdehyde + pyruvate = (2S,4S)-4-hydroxy-2,3,4,5-tetrahydrodipicolinate + H2O + H(+) [RHEA:34171]

Sub-pathway: DL-2,6-diaminopimelate from LL-2,6-diaminopimelate
Step 1 of 1: diaminopimelate epimerase (EC 5.1.1.7). Genes: ANE_LOCUS16474 (A0A565BX87)
  (2S,6S)-2,6-diaminopimelate = meso-2,6-diaminopimelate [RHEA:15393]
